Organism: Ramazzottius varieornatus. Proteins placed by automatic annotation (unreviewed entries).

Sub-pathway: S-methyl-5-thio-alpha-D-ribose 1-phosphate from S-methyl-5'-thioadenosine (phosphorylase route)
Step 1 of 1: S-methyl-5'-thioadenosine phosphorylase (EC 2.4.2.28). Genes: RvY_18477-1 (RvY_18477, A0A1D1WAI4)
  S-methyl-5'-thioadenosine + phosphate = 5-(methylsulfanyl)-alpha-D-ribose 1-phosphate + adenine [RHEA:11852]

Sub-pathway: L-methionine from S-methyl-5-thio-alpha-D-ribose 1-phosphate
Step 2 of 6: methylthioribulose 1-phosphate dehydratase (EC 4.2.1.109). Genes: RvY_01654-1 (RvY_01654, A0A1D1USA6)
  5-(methylsulfanyl)-D-ribulose 1-phosphate = 5-methylsulfanyl-2,3-dioxopentyl phosphate + H2O [RHEA:15549]
Step 5 of 6: acireductone dioxygenase (Ni(2+)-requiring) (EC 1.13.11.53); acireductone dioxygenase (Fe(2+)-requiring) (EC 1.13.11.54). Genes: RvY_18795-1 (RvY_18795, A0A1D1W727)
  1,2-dihydroxy-5-(methylsulfanyl)pent-1-en-3-one + O2 = 3-(methylsulfanyl)propanoate + CO + formate + 2 H(+) [RHEA:14161]
  1,2-dihydroxy-5-(methylsulfanyl)pent-1-en-3-one + O2 = 4-methylsulfanyl-2-oxobutanoate + formate + 2 H(+) [RHEA:24504]

Pathway: L-methionine biosynthesis via salvage pathway (amino-acid biosynthesis) in Ramazzottius varieornatus.
